# Amino acid metabolism > degradation > arginine > urease accessory protein activities > urease accessory protein (ureG)

Organism: Helianthus annuus
Source: MapMan bin assignment (PLAZA 5.0)

Genes assigned to this bin (1):
- HanXRQChr08g0230021

Identifier: 4.2.1.3.3
Parent bin: Amino acid metabolism > degradation > arginine > urease accessory protein activities
